A KEGG organism pathway
Organism: Bacillus inaquosorum (Prokaryotes > Bacteria > Bacilli > Bacillus)
Projected from a reference pathway through KEGG orthologs, so not all of it need apply to this organism.

[Reactions]
  L-Tyrosine <=> 3-(4-Hydroxyphenyl)pyruvate. L-Tyrosine + 2-Oxoglutarate <=> 3-(4-Hydroxyphenyl)pyruvate + L-Glutamate (R00734, EC 2.6.1.1, 2.6.1.9). Catalysed by aspartate aminotransferase: AN935_10890; histidinol-phosphate aminotransferase: AN935_11015; aspartate aminotransferase: AN935_05010.
  Prephenate => 3-(4-Hydroxyphenyl)pyruvate. Prephenate + NAD+ <=> 3-(4-Hydroxyphenyl)pyruvate + CO2 + NADH + H+ (R01728, EC 1.3.1.12). Catalysed by prephenate dehydrogenase: AN935_11010.

The pathway described above: Novobiocin biosynthesis - Bacillus inaquosorum
KEGG pathway biq00401
Class: Metabolism > Biosynthesis of other secondary metabolites
